A KEGG organism pathway
Organism: Haloterrigena salifodinae (Prokaryotes > Archaea > Methanobacteriota > Haloterrigena)
Genes are placed on KEGG's reference pathway by orthology. The organism may not use every step.

Genes:
  JMJ58_00810: translation initiation factor eIF-2B [K03680]
  dnaK (JMJ58_18880): molecular chaperone DnaK [K04043]

This pathway is Integrated stress response (ISR) signaling pathway - Haloterrigena salifodinae.
KEGG pathway hsal04156
Class: Cellular Processes > Cell growth and death
